Fatty acid beta-oxidation in Marmota monax

Class: Lipid metabolism. Proteins placed by automatic annotation (unreviewed entries).

Member: carnitine O-palmitoyltransferase (EC 2.3.1.21). Genes: MONAX_5E024024 (A0A5E4A2U5), MONAX_5E017423 (A0A5E4BAL5)
  (R)-carnitine + hexadecanoyl-CoA = O-hexadecanoyl-(R)-carnitine + CoA [RHEA:12661]
Member: carnitine O-palmitoyltransferase (EC 2.3.1.21). Genes: MONAX_5E024024 (A0A5E4A261), MONAX_5E025786 (A0A5E4C1P6)
  (R)-carnitine + hexadecanoyl-CoA = O-hexadecanoyl-(R)-carnitine + CoA [RHEA:12661]
  succinyl-CoA + L-lysyl-[protein] = N(6)-succinyl-L-lysyl-[protein] + CoA + H(+) [RHEA:16261]
Member: carnitine O-palmitoyltransferase (EC 2.3.1.21); carnitine O-octanoyltransferase (EC 2.3.1.137). Genes: MONAX_5E046176 (A0A5E4BDJ0)
  (R)-carnitine + hexadecanoyl-CoA = O-hexadecanoyl-(R)-carnitine + CoA [RHEA:12661]
  octanoyl-CoA + (R)-carnitine = O-octanoyl-(R)-carnitine + CoA [RHEA:17177]
  4,8-dimethylnonanoyl-CoA + (R)-carnitine = O-4,8-dimethylnonanoyl-(R)-carnitine + CoA [RHEA:44860]
  tetradecanoyl-CoA + (R)-carnitine = O-tetradecanoyl-(R)-carnitine + CoA [RHEA:44832]
  (9Z)-tetradecenoyl-CoA + (R)-carnitine = O-(9Z)-tetradecenoyl-(R)-carnitine + CoA [RHEA:44848]
  eicosanoyl-CoA + (R)-carnitine = O-eicosanoyl-(R)-carnitine + CoA [RHEA:44844]
  (5Z)-tetradecenoyl-CoA + (R)-carnitine = O-(5Z)-tetradecenoyl-(R)-carnitine + CoA [RHEA:44852]
  (R)-carnitine + (9Z)-octadecenoyl-CoA = O-(9Z)-octadecenoyl-(R)-carnitine + CoA [RHEA:44856]
  decanoyl-CoA + (R)-carnitine = O-decanoyl-(R)-carnitine + CoA [RHEA:44828]
  (R)-carnitine + octadecanoyl-CoA = O-octadecanoyl-(R)-carnitine + CoA [RHEA:44840]
  dodecanoyl-CoA + (R)-carnitine = O-dodecanoyl-R-carnitine + CoA [RHEA:40279]
Member: carnitine O-octanoyltransferase (EC 2.3.1.137). Genes: MONAX_5E024893 (A0A5E4BZ80)
  octanoyl-CoA + (R)-carnitine = O-octanoyl-(R)-carnitine + CoA [RHEA:17177]
  4,8-dimethylnonanoyl-CoA + (R)-carnitine = O-4,8-dimethylnonanoyl-(R)-carnitine + CoA [RHEA:44860]
Member: carnitine O-octanoyltransferase (EC 2.3.1.137). Genes: MONAX_5E045589 (A0A5E4ANA4)
  octanoyl-CoA + (R)-carnitine = O-octanoyl-(R)-carnitine + CoA [RHEA:17177]
  4,8-dimethylnonanoyl-CoA + (R)-carnitine = O-4,8-dimethylnonanoyl-(R)-carnitine + CoA [RHEA:44860]
  decanoyl-CoA + (R)-carnitine = O-decanoyl-(R)-carnitine + CoA [RHEA:44828]
Member: palmitoyl-protein hydrolase (EC 3.1.2.22). Genes: MONAX_5E017423 (A0A5E4BAZ8)
  S-hexadecanoyl-L-cysteinyl-[protein] + H2O = L-cysteinyl-[protein] + hexadecanoate + H(+) [RHEA:19233]
Member: 3-hydroxyacyl-CoA dehydrogenase (EC 1.1.1.35); enoyl-CoA hydratase (EC 4.2.1.17); Delta(3)-Delta(2)-enoyl-CoA isomerase (EC 5.3.3.8). Genes: MONAX_5E047845 (A0A5E4C6V1)
  a (3S)-3-hydroxyacyl-CoA + NAD(+) = a 3-oxoacyl-CoA + NADH + H(+) [RHEA:22432]
  a 4-saturated-(3S)-3-hydroxyacyl-CoA = a (3E)-enoyl-CoA + H2O [RHEA:20724]
  a (3E)-enoyl-CoA = a 4-saturated (2E)-enoyl-CoA [RHEA:45228]
  a (3Z)-enoyl-CoA = a 4-saturated (2E)-enoyl-CoA [RHEA:45900]
  (3S)-hydroxyhexadecanoyl-CoA + NAD(+) = 3-oxohexadecanoyl-CoA + NADH + H(+) [RHEA:31159]
  (3S)-hydroxyhexanoyl-CoA = (2E)-hexenoyl-CoA + H2O [RHEA:30547]
  (3S)-hydroxydecanoyl-CoA = (2E)-decenoyl-CoA + H2O [RHEA:31191]
  (3S)-hydroxydecanoyl-CoA + NAD(+) = 3-oxodecanoyl-CoA + NADH + H(+) [RHEA:31187]
  (3E)-decenoyl-CoA = (2E)-decenoyl-CoA [RHEA:45752]
  (3E)-hexenoyl-CoA = (2E)-hexenoyl-CoA [RHEA:45736]
  (3S)-hydroxyhexadecanoyl-CoA = (2E)-hexadecenoyl-CoA + H2O [RHEA:31163]
  (3E,5Z)-tetradecadienoyl-CoA = (2E,5Z)-tetradecadienoyl-CoA [RHEA:47464]
  (3Z)-hexenoyl-CoA = (2E)-hexenoyl-CoA [RHEA:45748]
  (3E,5Z)-octadienoyl-CoA = (2E,5Z)-octadienoyl-CoA [RHEA:49932]
  (2S,3S)-3-hydroxy-2-methylbutanoyl-CoA = (2E)-2-methylbut-2-enoyl-CoA + H2O [RHEA:31119]
  (2E)-hexadecenedioyl-CoA + H2O = (3S)-hydroxyhexadecanedioyl-CoA [RHEA:40259]
  (3S)-hydroxyhexadecanedioyl-CoA + NAD(+) = 3-oxohexadecanedioyl-CoA + NADH + H(+) [RHEA:40267]
Member: 3-hydroxyacyl-CoA dehydrogenase (EC 1.1.1.35); enoyl-CoA hydratase (EC 4.2.1.17); Delta(3)-Delta(2)-enoyl-CoA isomerase (EC 5.3.3.8). Genes: MONAX_5E004613 (A0A5E4C6C3)
  a (3S)-3-hydroxyacyl-CoA + NAD(+) = a 3-oxoacyl-CoA + NADH + H(+) [RHEA:22432]
  a 4-saturated-(3S)-3-hydroxyacyl-CoA = a (3E)-enoyl-CoA + H2O [RHEA:20724]
  a (3E)-enoyl-CoA = a 4-saturated (2E)-enoyl-CoA [RHEA:45228]
  a (3Z)-enoyl-CoA = a 4-saturated (2E)-enoyl-CoA [RHEA:45900]
  (3S)-hydroxyhexadecanoyl-CoA + NAD(+) = 3-oxohexadecanoyl-CoA + NADH + H(+) [RHEA:31159]
  (3S)-hydroxyhexanoyl-CoA = (2E)-hexenoyl-CoA + H2O [RHEA:30547]
  (3S)-hydroxydecanoyl-CoA = (2E)-decenoyl-CoA + H2O [RHEA:31191]
  (3S)-hydroxydecanoyl-CoA + NAD(+) = 3-oxodecanoyl-CoA + NADH + H(+) [RHEA:31187]
  (3E)-decenoyl-CoA = (2E)-decenoyl-CoA [RHEA:45752]
  (3E)-hexenoyl-CoA = (2E)-hexenoyl-CoA [RHEA:45736]
  (3S)-hydroxyhexadecanoyl-CoA = (2E)-hexadecenoyl-CoA + H2O [RHEA:31163]
  (3E,5Z)-octadienoyl-CoA = (2E,5Z)-octadienoyl-CoA [RHEA:49932]
  (3E,5Z)-tetradecadienoyl-CoA = (2E,5Z)-tetradecadienoyl-CoA [RHEA:47464]
  (3Z)-hexenoyl-CoA = (2E)-hexenoyl-CoA [RHEA:45748]
  (2S,3S)-3-hydroxy-2-methylbutanoyl-CoA = (2E)-2-methylbut-2-enoyl-CoA + H2O [RHEA:31119]
  (2E)-hexadecenedioyl-CoA + H2O = (3S)-hydroxyhexadecanedioyl-CoA [RHEA:40259]
  (3S)-hydroxyhexadecanedioyl-CoA + NAD(+) = 3-oxohexadecanedioyl-CoA + NADH + H(+) [RHEA:40267]
Member. Genes: MONAX_5E042706 (A0A5E4AIA7)
  (3E,5Z,8Z,11Z,14Z)-eicosapentaenoyl-CoA = (2E,4E,8Z,11Z,14Z)-eicosapentaenoyl-CoA [RHEA:45224]
  (3E,5Z)-octadienoyl-CoA = (2E,4E)-octadienoyl-CoA [RHEA:45244]
Member. Genes: MONAX_5E042706 (A0A5E4AHE9)
  (3E,5Z)-octadienoyl-CoA = (2E,4E)-octadienoyl-CoA [RHEA:45244]
  (3E,5Z,8Z,11Z,14Z)-eicosapentaenoyl-CoA = (2E,4E,8Z,11Z,14Z)-eicosapentaenoyl-CoA [RHEA:45224]
